Beta-carotene biosynthesis in Aspergillus ellipticus CBS 707.79

Class: Carotenoid biosynthesis. Proteins placed by automatic annotation (unreviewed entries).

Member: lycopene beta-cyclase (EC 5.5.1.19); 15-cis-phytoene synthase (EC 2.5.1.32). Genes: BO71DRAFT_325152 (A0A319ETP7)
  all-trans-lycopene = gamma-carotene [RHEA:32219]
  gamma-carotene = all-trans-beta-carotene [RHEA:32239]
  2 (2E,6E,10E)-geranylgeranyl diphosphate = 15-cis-phytoene + 2 diphosphate [RHEA:34475]
